Pathway: Vitamin digestion and absorption - Mirounga angustirostris (Northern elephant seal)
KEGG pathway mano04977
Organism: Mirounga angustirostris (Northern elephant seal) (Eukaryotes > Animals > Mammals > Carnivora)
The steps and any description are KEGG's general ones. This genome's genes are matched to them by orthology.
Only part of this genome's gene assignments is listed here.
Class: Organismal Systems > Digestive system

Vitamins are a diverse and chemically unrelated group of organic substances that share a common feature of being essential for normal health and well-being. They catalyze numerous biochemical reactions. Because humans and other mammals cannot synthesize these compounds (except for some synthesis of niacin), they must obtain them from exogenous sources via intestinal absorption. Vitamins are classified based on their solubility in water or fat. Most of the water-soluble vitamins are transported across the small intestinal membrane by carrier-mediated mechanisms, but vitamin B12, cobalamin, is transported by a receptor-mediated mechanism. Intestinal absorption of fat-soluble vitamins requires all of the processes needed for fat absorption. After digestion, these vitamins and the products of pancreatic hydrolysis of triglycerides (TG) are emulsified by bile salts to form mixed micelles which are taken up by intestinal enterocytes and incorporated into chylomicrons (CM). CM are then secreted into the lymphatic system, and finally moves into the plasma.

Interactions and regulation (reference wiring, genes placed by orthology)
CUBN binds AMN.
Cyanocobalamin/Methylcobalamin/Cobamide coenzyme binds CUBN.
Cyanocobalamin/Methylcobalamin/Cobamide coenzyme binds MMACHC.

Genes
BTD (123863839): biotinidase [K01435; EC 3.5.1.12]
ABCC1 (123844490): ATP-binding cassette, subfamily C (CFTR/MRP), member 1 [K05665; EC 7.6.2.3]
ABCD4 (123861783): ATP-binding cassette, subfamily D (ALD), member 4 [K05678; EC 7.6.2.8]
APOA1 (123857784): apolipoprotein A-I [K08757]
APOA4 (123856774): apolipoprotein A-IV [K08760]
SCARB1 (123853150): scavenger receptor class B, member 1 [K13885]
PNLIP (123846883): pancreatic triacylglycerol lipase [K14073; EC 3.1.1.3]
SLC5A6 (123850914): solute carrier family 5 (sodium-dependent multivitamin transporter), member 6 [K14386]
APOB (123850709): apolipoprotein B [K14462]
FOLH1 (123856697): glutamate carboxypeptidase II (folate hydrolase 1) [K14592; EC 3.4.17.21]
SLC19A1 (123863128): solute carrier family 19 (folate transporter), member 1 [K14609]
SLC19A3 (123838472): solute carrier family 19 (thiamine transporter), member 2/3 [K14610]
123838473: solute carrier family 19 (thiamine transporter), member 2/3 [K14610]
SLC19A2 (123846256): solute carrier family 19 (thiamine transporter), member 2/3 [K14610]
123835273: solute carrier family 23 (nucleobase transporter), member 1 [K14611]
SLC23A1 (123857018): solute carrier family 23 (nucleobase transporter), member 1 [K14611]
SLC46A1 (123854314): MFS transporter, PCFT/HCP family, solute carrier family 46 (folate transporter), member 1 [K14613]
CUBN (123844188): cubilin [K14616]
LMBRD1 (123837842): LMBR1 domain-containing protein 1 [K14617]
MMACHC (123859665): cyanocobalamin reductase (cyanide-eliminating) / alkylcobalamin dealkylase [K14618; EC 1.16.1.6, 2.5.1.151]
SLC52A3 (123850607): riboflavin transporter 2 [K14620]
PLB1 (123850723): phospholipase B1, membrane-associated [K14621; EC 3.1.1.4, 3.1.1.5]
AMN (123862514): protein amnionless [K18259]
